Pathway: Protein digestion and absorption - Theropithecus gelada (gelada)
KEGG pathway tge04974
Organism: Theropithecus gelada (gelada) (Eukaryotes > Animals > Mammals > Primates)
Projected from a reference pathway through KEGG orthologs, so not all of it need apply to this organism.
Class: Organismal Systems > Digestive system

Protein is a dietary component essential for nutritional homeostasis in humans. Normally, ingested protein undergoes a complex series of degradative processes following the action of gastric, pancreatic and small intestinal enzymes. The result of this proteolytic activity is a mixture of amino acids and small peptides. Amino acids (AAs) are transported into the enterocyte (intestinal epithelial cell) by a variety of AA transporters that are specific for cationic (basic) AA, neutral AA, and anionic (acidic) AA. Small peptides are absorbed into enterocytes by the PEPT1 transporter. Inside enterocytes peptides are hydrolyzed, and the resulting amino acids are released together with those absorbed by AA transporters into blood via multiple, basolateral, AA transporters. Hydrolysis-resistant peptides, however, are transported out of the cells by a basolateral peptide transporter that has not been identified molecularly.

Interactions and regulation (reference wiring, genes placed by orthology):
Hydrochloric acid activates 112605833 [PGA]/112607149 [PGA].

Genes:
DPP4 (112636122): dipeptidyl peptidase 4 [K01278; EC 3.4.14.5]
PRCP (112606044): lysosomal Pro-X carboxypeptidase isoform X1 [K01285; EC 3.4.16.2]
CPB1 (112619758): carboxypeptidase B [K01291; EC 3.4.17.2]
CPA2 (112620723): carboxypeptidase A2 isoform X1 [K01298; EC 3.4.17.15]
CPB2 (112610806): carboxypeptidase B2 isoform X1 [K01300; EC 3.4.17.20]
CTRB2 (112613840): chymotrypsinogen B2 [K01310; EC 3.4.21.1]
112613841: chymotrypsinogen B-like [K01310; EC 3.4.21.1]
PRSS2 (112620197): trypsin-2 isoform X1 [K01312; EC 3.4.21.4]
112620198: trypsin-2-like isoform X1 [K01312; EC 3.4.21.4]
112620199: trypsin-1-like isoform X1 [K01312; EC 3.4.21.4]
112620200: trypsin-2-like isoform X1 [K01312; EC 3.4.21.4]
112620202: putative trypsin-6 isoform X1 [K01312; EC 3.4.21.4]
CELA3B (112629136): chymotrypsin-like elastase family member 3B [K01345; EC 3.4.21.70]
CELA2B (112612484): chymotrypsin-like elastase family member 2B [K01346; EC 3.4.21.71]
MME (112618680): neprilysin isoform X1 [K01389; EC 3.4.24.11]
MEP1A (112622750): meprin A subunit alpha [K01395; EC 3.4.24.18]
FXYD2 (112605722): sodium/potassium-transporting ATPase subunit gamma (FXYD domain-containing ion transport regulator 2) [K01538]
ATP1A3 (112612104): sodium/potassium-transporting ATPase subunit alpha-3 isoform X1 [K01539; EC 7.2.2.13]
ATP1A2 (112619193): sodium/potassium-transporting ATPase subunit alpha-2 isoform X1 [K01539; EC 7.2.2.13]
ATP1A4 (112619203): sodium/potassium-transporting ATPase subunit alpha-4 [K01539; EC 7.2.2.13]
ATP1A1 (112623023): sodium/potassium-transporting ATPase subunit alpha-1 isoform X1 [K01539; EC 7.2.2.13]
ATP1B1 (112610087): sodium/potassium-transporting ATPase subunit beta-1 isoform X1 [K01540]
ATP1B2 (112610200): sodium/potassium-transporting ATPase subunit beta-2 isoform X1 [K01540]
ATP1B4 (112615984): protein ATP1B4 isoform X1 [K01540]
ATP1B3 (112619552): sodium/potassium-transporting ATPase subunit beta-3 [K01540]
KCNE3 (112606529): potassium voltage-gated channel Isk-related subfamily E member 3 [K04897]
KCNK5 (112622900): potassium channel subfamily K member 5 [K04916]
KCNQ1 (112606946): potassium voltage-gated channel KQT-like subfamily member 1 [K04926]
KCNN4 (112613566): potassium intermediate/small conductance calcium-activated channel subfamily N member 4 [K04945]
KCNJ13 (112636005): potassium inwardly-rectifying channel subfamily J member 13 [K05006]
SLC6A19 (112626640): solute carrier family 6 (neurotransmitter transporter) member 19 [K05334]
SLC1A1 (112607978): solute carrier family 1 (neuronal/epithelial high affinity glutamate transporter), member 1 [K05612]
SLC1A5 (112611869): solute carrier family 1 (neutral amino acid transporter), member 5 [K05616]
SLC8A1 (112604879): sodium/calcium exchanger 1 isoform X1 [K05849]
SLC8A2 (112612765): sodium/calcium exchanger 2 isoform X1 [K05849]
SLC8A3 (112628706): sodium/calcium exchanger 3 isoform X1 [K05849]
112605833: LOW QUALITY PROTEIN: pepsin F-like [K06002; EC 3.4.23.1]
112607149: pepsin A-1 [K06002; EC 3.4.23.1]
COL1A1 (112609162): collagen alpha-1(I) chain isoform X1 [K06236]
COL1A2 (112620281): collagen alpha-2(I) chain isoform X1 [K06236]
COL4A2 (112610842): collagen alpha-2(IV) chain [K06237]
COL4A1 (112610843): collagen alpha-1(IV) chain isoform X1 [K06237]
COL4A6 (112615476): collagen alpha-6(IV) chain isoform X1 [K06237]
COL4A5 (112616409): collagen alpha-5(IV) chain isoform X1 [K06237]
COL4A4 (112636054): collagen alpha-4(IV) chain [K06237]
COL4A3 (112636055): collagen alpha-3(IV) chain [K06237]
COL6A5 (112618994): collagen alpha-5(VI) chain [K06238]
COL6A6 (112619030): collagen alpha-6(VI) chain [K06238]
112619207: collagen alpha-4(VI) chain-like [K06238]
COL6A1 (112620299): collagen alpha-1(VI) chain [K06238]
COL6A2 (112621274): collagen alpha-2(VI) chain isoform X1 [K06238]
COL6A3 (112635828): collagen alpha-3(VI) chain isoform X1 [K06238]
SLC3A2 (112605736): solute carrier family 3, member 2 [K06519]
COL18A1 (112620378): collagen type XVIII alpha [K06823]
COL17A1 (112631071): collagen type XVII alpha [K07603]
COL9A1 (112622700): collagen alpha-1(IX) chain isoform X1 [K08131]
COL9A2 (112630043): collagen alpha-2(IX) chain isoform X1 [K08131]
COL9A3 (112632612): collagen alpha-3(IX) chain [K08131]
COL12A1 (112622467): collagen type XII alpha [K08132]
COL14A1 (112630538): collagen type XIV alpha [K08133]
COL15A1 (112608459): collagen type XV alpha [K08135]
SLC16A10 (112622940): MFS transporter, MCT family, solute carrier family 16 (monocarboxylic acid transporters), member 10 [K08187]
MEP1B (112611509): meprin A subunit beta isoform X1 [K08606; EC 3.4.24.63]
CPA1 (112620186): carboxypeptidase A1 [K08779; EC 3.4.17.1]
CPA3 (112618870): mast cell carboxypeptidase A [K08780; EC 3.4.17.1]
CTRL (112614095): chymotrypsin-like protease [K09632; EC 3.4.21.-]
ACE2 (112615413): angiotensin-converting enzyme 2 [K09708; EC 3.4.17.23]
SLC9A3 (112625891): solute carrier family 9 (sodium/hydrogen exchanger), member 3 [K12040]
SLC7A8 (112628768): solute carrier family 7 (L-type amino acid transporter), member 8 [K13781]
SLC7A7 (112628942): solute carrier family 7 (L-type amino acid transporter), member 7 [K13867]
SLC7A9 (112612753): solute carrier family 7 (L-type amino acid transporter), member 9/15 [K13868]
SLC15A1 (112610872): solute carrier family 15 (oligopeptide transporter), member 1 [K14206]
SLC38A2 (112635500): sodium-coupled neutral amino acid transporter 2 isoform X1 [K14207]
XPNPEP2 (112615866): xaa-Pro aminopeptidase 2 [K14208; EC 3.4.11.9]
SLC36A4 (112607144): solute carrier family 36 (proton-coupled amino acid transporter) [K14209]
SLC36A2 (112626356): solute carrier family 36 (proton-coupled amino acid transporter) [K14209]
SLC36A3 (112626523): solute carrier family 36 (proton-coupled amino acid transporter) [K14209]
SLC36A1 (112626728): solute carrier family 36 (proton-coupled amino acid transporter) [K14209]
SLC3A1 (112605180): solute carrier family 3 (neutral and basic amino acid transporter), member 1 [K14210]
ELN (112621315): LOW QUALITY PROTEIN: elastin [K14211]
COL13A1 (112631477): collagen type XIII alpha [K16617]
COL7A1 (112617412): collagen type VII alpha [K16628]
COL21A1 (112623730): collagen type XXI alpha [K16629]
COL22A1 (112630308): collagen type XXII alpha [K16630]
COL10A1 (112623684): collagen type X alpha [K19479]
COL2A1 (112634651): collagen type II alpha [K19719]
COL3A1 (112636105): collagen alpha-1(III) chain [K19720]
COL5A1 (112607676): collagen alpha-1(V) chain isoform X1 [K19721]
COL27A1 (112608461): collagen alpha-1(XXVII) chain [K19721]
COL5A3 (112612887): collagen alpha-3(V) chain [K19721]
COL11A2 (112622690): collagen alpha-2(XI) chain isoform X1 [K19721]
COL24A1 (112628148): collagen alpha-1(XXIV) chain [K19721]
COL11A1 (112632571): collagen alpha-1(XI) chain isoform X1 [K19721]
COL5A2 (112635959): collagen alpha-2(V) chain [K19721]
COL8A2 (112610381): collagen type VIII alpha [K23455]
COL8A1 (112618135): collagen type VIII alpha [K23455]
COL28A1 (112620965): collagen type XXVIII alpha [K23619]
COL16A1 (112604667): collagen type XVI alpha [K24339]
COL19A1 (112622465): collagen type XIX alpha [K24340]
COL23A1 (112626290): collagen type XXIII alpha [K24355]
COL25A1 (112624792): collagen type XXV alpha [K24356]
COL20A1 (112617419): collagen type XX alpha [K24357]
COL26A1 (112620801): collagen alpha-1(XXVI) chain isoform X1 [K24358]
